MapMan bin: Cell cycle organisation > mitosis and meiosis > meiotic recombination > meiotic crossover > FIGL1-FLIP meiotic crossover regulator complex > ATPase component FIGL1
Species: Aegilops tauschii
Database: MapMan bin assignment (PLAZA 5.0)
Identifier: 13.3.5.5.5.1
Parent bin: Cell cycle organisation > mitosis and meiosis > meiotic recombination > meiotic crossover > FIGL1-FLIP meiotic crossover regulator complex

Genes assigned to this bin (1):
- AET5Gv20280900
